Plasma lipoprotein clearance

Organism: Caenorhabditis elegans
Source: Reactome R-CEL-8964043; GO: plasma lipoprotein particle clearance (GO:0034381)

Inferred computationally, by protein orthology, from the curated human pathway; names of forms and residue numbers follow that pathway's proteins.

Part of: Lipoprotein metabolism
Child pathways:
- LDL clearance
- VLDLR internalisation and degradation

Evidence (PubMed): 18039658, 10371504, 2088165, 11561168, 14748717

Genes (sub-pathways included) (21): F16F9.4, T09B9.1, apa-2, apb-1, aps-2, cest-12, cest-13, cest-16, cest-17, cest-19, cest-24, cest-26, chc-1, clic-1, dpy-23, ges-1, heh-1, mboa-1, nceh-1, ncr-2, trcs-1